Protein homeostasis > ubiquitin-proteasome system > ubiquitin-fold protein conjugation > ubiquitin conjugation (ubiquitylation) > ubiquitin-ligase E3 activities > U-Box E3 ligase activities
Glycine max, MapMan bin assignment (MapMan store resource 533)

Identifier: 19.2.2.1.4.2
Parent bin: Protein homeostasis > ubiquitin-proteasome system > ubiquitin-fold protein conjugation > ubiquitin conjugation (ubiquitylation) > ubiquitin-ligase E3 activities
Child terms with annotated genes: Protein homeostasis > ubiquitin-proteasome system > ubiquitin-fold protein conjugation > ubiquitin conjugation (ubiquitylation) > ubiquitin-ligase E3 activities > U-Box E3 ligase activities > group-II ligase (53); Protein homeostasis > ubiquitin-proteasome system > ubiquitin-fold protein conjugation > ubiquitin conjugation (ubiquitylation) > ubiquitin-ligase E3 activities > U-Box E3 ligase activities > group-III ligase (36); Protein homeostasis > ubiquitin-proteasome system > ubiquitin-fold protein conjugation > ubiquitin conjugation (ubiquitylation) > ubiquitin-ligase E3 activities > U-Box E3 ligase activities > bifunctional co-chaperone and E3 ubiquitin ligase (CHIP) (5)

Protein homeostasis > ubiquitin-proteasome system > ubiquitin-fold protein conjugation > ubiquitin conjugation (ubiquitylation) > ubiquitin-ligase E3 activities > U-Box E3 ligase activities > group-II ligase (53):
LOC100783749 LOC100789746 LOC100797572 LOC100814944 LOC100813786 glyma.04g140100 LOC100812160 LOC100797201 LOC100782215 LOC100784564 LOC100787869 LOC100775550 LOC100811123 LOC100809408 LOC100791453 LOC102659945 LOC100817070 LOC100815575 LOC100794660 LOC121172605 LOC100815075 LOC100798951 LOC100811250 LOC100804684 LOC100775869
LOC100806132 LOC100796783 LOC100794099 LOC100797462 LOC100805405 LOC100811153 LOC102659538 LOC100810963 LOC100798675 LOC100777031 LOC100776534 LOC100798797 LOC100815448 LOC100804344 LOC100783638 LOC100791627 LOC100783271 LOC100815928 LOC100818273 LOC100799969 LOC102664566 LOC100795816 LOC100816935 LOC100777715 LOC100787128
LOC100784832 LOC100777452 LOC100806619

Protein homeostasis > ubiquitin-proteasome system > ubiquitin-fold protein conjugation > ubiquitin conjugation (ubiquitylation) > ubiquitin-ligase E3 activities > U-Box E3 ligase activities > group-III ligase (36):
glyma.02g196200, glyma.02g196300, glyma.12g095100, glyma.u009600, LOC100776107, LOC100778012, LOC100778547, LOC100778730, LOC100779827, LOC100781196, LOC100781741, LOC100785092, LOC100785598, LOC100786235, LOC100786877, LOC100787419, LOC100787426, LOC100790182, LOC100794340, LOC100795913, LOC100799627, LOC100800966, LOC100801033, LOC100803878, LOC100808281,
LOC100808586, LOC100809123, LOC100809839, LOC100810176, LOC100811258, LOC100811783, LOC100811969, LOC100816457, LOC100817623, LOC548086, PUB8

Protein homeostasis > ubiquitin-proteasome system > ubiquitin-fold protein conjugation > ubiquitin conjugation (ubiquitylation) > ubiquitin-ligase E3 activities > U-Box E3 ligase activities > bifunctional co-chaperone and E3 ubiquitin ligase (CHIP) (5):
- LOC100796519 (E3 ubiquitin-protein ligase CHIP)
- LOC106796555 (E3 ubiquitin-protein ligase CHIP)
- glyma.u008400
- LOC100798587 (E3 ubiquitin-protein ligase CHIP)
- glyma.u006800
